# Phenylalanine metabolism - Betaproteobacteria bacterium GR16-43
KEGG pathway beba00360
Organism: Betaproteobacteria bacterium GR16-43 (Prokaryotes > Bacteria > Betaproteobacteria > unclassified Betaproteobacteria)
The steps and any description are KEGG's general ones. This genome's genes are matched to them by orthology.
Class: Metabolism > Amino acid metabolism

Reactions:
  2-(1,2-Epoxy-1,2-dihydrophenyl)acetyl-CoA <=> 2-Oxepin-2(3H)-ylideneacetyl-CoA (R09837, EC 5.3.3.18). Catalysed by 2-(1,2-epoxy-1,2-dihydrophenyl)acetyl-CoA isomerase: BWI17_19670.
  3-Oxo-5,6-dehydrosuberyl-CoA => 5-Carboxy-2-pentenoyl-CoA. 3-Oxo-5,6-dehydrosuberyl-CoA + CoA <=> 5-Carboxy-2-pentenoyl-CoA + Acetyl-CoA (R09839, EC 2.3.1.223). Catalysed by 2-(1,2-epoxy-1,2-dihydrophenyl)acetyl-CoA isomerase: BWI17_19670.
  (3S)-3-Hydroxyadipyl-CoA => 3-Oxoadipyl-CoA. (3S)-3-Hydroxyadipyl-CoA + NAD+ <=> 3-Oxoadipyl-CoA + NADH + H+ (R06941, EC 1.1.1.157). Catalysed by 3-hydroxybutyryl-CoA dehydrogenase: BWI17_15215.
  Phenylpyruvate <=> L-Phenylalanine. L-Phenylalanine + 2-Oxoglutarate <=> Phenylpyruvate + L-Glutamate (R00694, EC 2.6.1.1, 2.6.1.9). Catalysed by aspartate aminotransferase: BWI17_15790; histidinol-phosphate aminotransferase: BWI17_08625, BWI17_13655.
  D-Phenylalanine => Phenylpyruvate. D-Phenylalanine + H2O + Quinone <=> Phenylpyruvate + Ammonia + Hydroquinone (R01374, EC 1.4.5.1). Catalysed by D-amino-acid dehydrogenase: BWI17_10105, BWI17_10745.
  Phenylpyruvate => 2-Hydroxyphenylacetate. Phenylpyruvate + Oxygen <=> 2-Hydroxyphenylacetate + CO2 (R01372, EC 1.13.11.27). Catalysed by 4-hydroxyphenylpyruvate dioxygenase: BWI17_06750, BWI17_09655.
  D-Phenylalanine <=> Phenylpyruvate. D-Phenylalanine + 2-Oxoglutarate <=> Phenylpyruvate + D-Glutamate (R01582, EC 2.6.1.21). Catalysed by D-alanine transaminase: BWI17_06115.
  2-Phenylacetamide => Phenylacetic acid. 2-Phenylacetamide + H2O <=> Phenylacetic acid + Ammonia (R02540, EC 3.5.1.4). Catalysed by amidase: BWI17_04325, BWI17_18495.
  L-Phenylalanine => N-Acetyl-L-phenylalanine. Acetyl-CoA + L-Phenylalanine <=> CoA + N-Acetyl-L-phenylalanine (R00693, EC 2.3.1.53). Catalysed by L-phenylalanine/L-methionine N-acetyltransferase: BWI17_01350.
  L-Phenylalanine => L-Tyrosine. Tetrahydrobiopterin + L-Phenylalanine + Oxygen <=> Dihydrobiopterin + L-Tyrosine + H2O (R01795, EC 1.14.16.1). Catalysed by phenylalanine-4-hydroxylase: BWI17_09670.
